L-threonine biosynthesis in Olsenella porci

Class: Amino-acid biosynthesis. Proteins placed by automatic annotation (unreviewed entries).

Sub-pathway: L-threonine from L-aspartate
Step 1 of 5: aspartate kinase (EC 2.7.2.4). Genes: FYJ68_03565 (A0A6N7X9V7)
  L-aspartate + ATP = 4-phospho-L-aspartate + ADP [RHEA:23776]
Step 2 of 5: aspartate-semialdehyde dehydrogenase (EC 1.2.1.11). Genes: asd (FYJ68_03560, A0A6N7XQD0)
  L-aspartate 4-semialdehyde + phosphate + NADP(+) = 4-phospho-L-aspartate + NADPH + H(+) [RHEA:24284]
Step 3 of 5: homoserine dehydrogenase (EC 1.1.1.3). Genes: FYJ68_03570 (A0A6N7XLS5)
  L-homoserine + NAD(+) = L-aspartate 4-semialdehyde + NADH + H(+) [RHEA:15757]
  L-homoserine + NADP(+) = L-aspartate 4-semialdehyde + NADPH + H(+) [RHEA:15761]
Step 4 of 5: homoserine kinase (EC 2.7.1.39). Genes: thrB (FYJ68_03580, A0A6N7X9H1)
  L-homoserine + ATP = O-phospho-L-homoserine + ADP + H(+) [RHEA:13985]
